# Ribosome - Geobacillus zalihae
KEGG pathway gza03010
Organism: Geobacillus zalihae (Prokaryotes > Bacteria > Bacilli > Geobacillus)
Genes are placed on KEGG's reference pathway by orthology. The organism may not use every step.
Class: Genetic Information Processing > Translation

[Genes]
- IC807_06850: 16S ribosomal RNA [K01977]
- IC807_10720: 16S ribosomal RNA [K01977]
- IC807_13520: 16S ribosomal RNA [K01977]
- IC807_13615: 16S ribosomal RNA [K01977]
- IC807_13960: 16S ribosomal RNA [K01977]
- IC807_14340: 16S ribosomal RNA [K01977]
- IC807_14810: 16S ribosomal RNA [K01977]
- IC807_14930: 16S ribosomal RNA [K01977]
- IC807_16170: 16S ribosomal RNA [K01977]
- IC807_06845: 23S ribosomal RNA [K01980]
- IC807_10715: 23S ribosomal RNA [K01980]
- IC807_13535: 23S ribosomal RNA [K01980]
- IC807_13630: 23S ribosomal RNA [K01980]
- IC807_13965: 23S ribosomal RNA [K01980]
- IC807_14345: 23S ribosomal RNA [K01980]
- IC807_14815: 23S ribosomal RNA [K01980]
- IC807_14940: 23S ribosomal RNA [K01980]
- IC807_16175: 23S ribosomal RNA [K01980]
- rrf (IC807_04925): 5S ribosomal RNA [K01985]
- rrf (IC807_13540): 5S ribosomal RNA [K01985]
- rrf (IC807_13635): 5S ribosomal RNA [K01985]
- rrf (IC807_13915): 5S ribosomal RNA [K01985]
- rrf (IC807_13970): 5S ribosomal RNA [K01985]
- rrf (IC807_14350): 5S ribosomal RNA [K01985]
- rrf (IC807_14820): 5S ribosomal RNA [K01985]
- rrf (IC807_14945): 5S ribosomal RNA [K01985]
- rrf (IC807_16180): 5S ribosomal RNA [K01985]
- rpsA (IC807_07280): 30S ribosomal protein S1 [K02945]
- rpsB (IC807_01850): 30S ribosomal protein S2 [K02967]
- rpsC (IC807_14160): 30S ribosomal protein S3 [K02982]
- rpsD (IC807_10190): 30S ribosomal protein S4 [K02986]
- rpsE (IC807_14215): 30S ribosomal protein S5 [K02988]
- IC807_13400: 30S ribosomal protein S6 [K02990]
- rpsG (IC807_14110): 30S ribosomal protein S7 [K02992]
- rpsH (IC807_14200): 30S ribosomal protein S8 [K02994]
- rpsI (IC807_14305): 30S ribosomal protein S9 [K02996]
- rpsJ (IC807_14125): 30S ribosomal protein S10 [K02946]
- rpsK (IC807_14260): 30S ribosomal protein S11 [K02948]
- rpsL (IC807_14105): 30S ribosomal protein S12 [K02950]
- rpsM (IC807_14255): 30S ribosomal protein S13 [K02952]
- IC807_14195: type Z 30S ribosomal protein S14 [K02954]
- rpsO (IC807_01945): 30S ribosomal protein S15 [K02956]
- rpsP (IC807_01590): 30S ribosomal protein S16 [K02959]
- rpsQ (IC807_14175): 30S ribosomal protein S17 [K02961]
- rpsR (IC807_13390): 30S ribosomal protein S18 [K02963]
- rpsS (IC807_14150): 30S ribosomal protein S19 [K02965]
- rpsT (IC807_08705): 30S ribosomal protein S20 [K02968]
- IC807_08630: 30S ribosomal protein S21 [K02970]
- rplA (IC807_14070): 50S ribosomal protein L1 [K02863]
- rplB (IC807_14145): 50S ribosomal protein L2 [K02886]
- rplC (IC807_14130): 50S ribosomal protein L3 [K02906]
- rplD (IC807_14135): 50S ribosomal protein L4 [K02926]
- rplE (IC807_14190): 50S ribosomal protein L5 [K02931]
- rplF (IC807_14205): 50S ribosomal protein L6 [K02933]
- IC807_14100: 50S ribosomal protein L7ae-like protein [K07590]
- rplI (IC807_13375): 50S ribosomal protein L9 [K02939]
- IC807_14075: 50S ribosomal protein L10 [K02864]
- rplK (IC807_14065): 50S ribosomal protein L11 [K02867]
- rplL (IC807_14080): 50S ribosomal protein L7/L12 [K02935]
- rplM (IC807_14300): 50S ribosomal protein L13 [K02871]
- rplN (IC807_14180): 50S ribosomal protein L14 [K02874]
- rplO (IC807_14225): 50S ribosomal protein L15 [K02876]
- rplP (IC807_14165): 50S ribosomal protein L16 [K02878]
- rplQ (IC807_14270): 50S ribosomal protein L17 [K02879]
- rplR (IC807_14210): 50S ribosomal protein L18 [K02881]
- rplS (IC807_01615): 50S ribosomal protein L19 [K02884]
- rplT (IC807_09800): 50S ribosomal protein L20 [K02887]
- rplU (IC807_09190): 50S ribosomal protein L21 [K02888]
- rplV (IC807_14155): 50S ribosomal protein L22 [K02890]
- rplW (IC807_14140): 50S ribosomal protein L23 [K02892]
- rplX (IC807_14185): 50S ribosomal protein L24 [K02895]
- IC807_13755: 50S ribosomal protein L25/general stress protein Ctc [K02897]
- rpmA (IC807_09180): 50S ribosomal protein L27 [K02899]
- IC807_01510: 50S ribosomal protein L28 [K02902]
- rpmC (IC807_14170): 50S ribosomal protein L29 [K02904]
- rpmD (IC807_14220): 50S ribosomal protein L30 [K02907]
- rpmE (IC807_12940): 50S ribosomal protein L31 [K02909]
- rpmF (IC807_01190): 50S ribosomal protein L32 [K02911]
- rpmG (IC807_08410): 50S ribosomal protein L33 [K02913]
- rpmG (IC807_14050): 50S ribosomal protein L33 [K02913]
- rpmH (IC807_13480): 50S ribosomal protein L34 [K02914]
- rpmI (IC807_09805): 50S ribosomal protein L35 [K02916]
- rpmJ (IC807_14250): 50S ribosomal protein L36 [K02919]
